A KEGG organism pathway
Organism: Rhinopithecus roxellana (golden snub-nosed monkey) (Eukaryotes > Animals > Mammals > Primates)
Derived from the reference map by orthology, which does not show that the pathway is active here.

## Reaction sequence 1 (genes listed for only part of it)
1) 4-Hydroxybenzoate + all-trans-Polyprenyl diphosphate => 4-Hydroxy-3-polyprenylbenzoate. all-trans-Polyprenyl diphosphate + 4-Hydroxybenzoate <=> 4-Hydroxy-3-polyprenylbenzoate + Diphosphate (R05000, EC 2.5.1.39). Catalysed by 4-hydroxybenzoate polyprenyltransferase: COQ2 (104658832).
2) 4-Hydroxy-3-polyprenylbenzoate => 3,4-Dihydroxy-5-polyprenylbenzoate. 4-Hydroxy-3-polyprenylbenzoate + 2 Reduced [2Fe-2S] ferredoxin + Oxygen + 2 H+ <=> 3,4-Dihydroxy-5-polyprenylbenzoate + 2 Oxidized [2Fe-2S] ferredoxin + H2O (R08770, EC 1.14.15.45). Catalysed by 4-hydroxy-3-polyprenylbenzoate 5-hydroxylase / 2-methoxy-6-polyprenylphenol 4-hydroxylase: COQ6 (104677559).
3) 3,4-Dihydroxy-5-polyprenylbenzoate => 3-Methoxy-4-hydroxy-5-polyprenylbenzoate. 3,4-Dihydroxy-5-polyprenylbenzoate + S-Adenosyl-L-methionine <=> 3-Methoxy-4-hydroxy-5-polyprenylbenzoate + S-Adenosyl-L-homocysteine (R08771, EC 2.1.1.114). Catalysed by polyprenyldihydroxybenzoate methyltransferase / 3-demethylubiquinol 3-O-methyltransferase: COQ3 (104665775).
4) 3-Methoxy-4-hydroxy-5-polyprenylbenzoate => 2-Polyprenyl-6-methoxyphenol. 3-Methoxy-4-hydroxy-5-polyprenylbenzoate <=> 2-Polyprenyl-6-methoxyphenol + CO2 (R08772, EC 4.1.1.130). Catalysed by 4-hydroxy-3-methoxy-5-polyprenylbenzoate decarboxylase: COQ4 (104678554).
5) 2-Polyprenyl-6-methoxyphenol => 2-Methoxy-6-all-trans-polyprenyl-1,4-benzoquinol. 2-Polyprenyl-6-methoxyphenol + 2 Reduced [2Fe-2S] ferredoxin + Oxygen + 2 H+ <=> 2-Methoxy-6-all-trans-polyprenyl-1,4-benzoquinol + 2 Oxidized [2Fe-2S] ferredoxin + H2O (R13426, EC 1.14.15.46). Catalysed by 4-hydroxy-3-polyprenylbenzoate 5-hydroxylase / 2-methoxy-6-polyprenylphenol 4-hydroxylase: COQ6.
6) 2-Methoxy-6-all-trans-polyprenyl-1,4-benzoquinol => 5-Methoxy-2-methyl-3-(all-trans-polyprenyl)benzene-1,4-diol. S-Adenosyl-L-methionine + 2-Methoxy-6-all-trans-polyprenyl-1,4-benzoquinol <=> S-Adenosyl-L-homocysteine + 5-Methoxy-2-methyl-3-(all-trans-polyprenyl)benzene-1,4-diol (R09737, EC 2.1.1.201). Catalysed by 2-methoxy-6-polyprenyl-1,4-benzoquinol methylase: COQ5 (104666257).
7) 5-Methoxy-2-methyl-3-(all-trans-polyprenyl)benzene-1,4-diol <=> 2-Polyprenyl-3-methyl-6-methoxy-1,4-benzoquinone. Reaction R13456. No gene is listed for this step.
8) 2-Polyprenyl-3-methyl-6-methoxy-1,4-benzoquinone => 2-Polyprenyl-3-methyl-5-hydroxy-6-methoxy-1,4-benzoquinone. 2-Polyprenyl-3-methyl-6-methoxy-1,4-benzoquinone + NADH + Oxygen <=> 2-Polyprenyl-3-methyl-5-hydroxy-6-methoxy-1,4-benzoquinone + NAD+ + H2O (R13408, EC 1.14.13.253). Catalysed by 3-demethoxyubiquinone 3-hydroxylase (NADH): COQ7 (104665345).
9) 2-Polyprenyl-3-methyl-5-hydroxy-6-methoxy-1,4-benzoquinone <=> Ubiquinone. 2-Polyprenyl-3-methyl-5-hydroxy-6-methoxy-1,4-benzoquinone + S-Adenosyl-L-methionine <=> Ubiquinone + S-Adenosyl-L-homocysteine (R08781, EC 2.1.1.64). Catalysed by polyprenyldihydroxybenzoate methyltransferase / 3-demethylubiquinol 3-O-methyltransferase: COQ3.

## Further reactions
  5-Methoxy-2-methyl-3-(all-trans-polyprenyl)benzene-1,4-diol => 3-Demethylubiquinol. 5-Methoxy-2-methyl-3-(all-trans-polyprenyl)benzene-1,4-diol + Reduced acceptor + Oxygen <=> 3-Demethylubiquinol + Acceptor + H2O (R12067, EC 1.14.99.60). Catalysed by 3-demethoxyubiquinol 3-hydroxylase: COQ7.
  Phylloquinol => Vitamin K1 epoxide. Gla protein + Vitamin K1 epoxide + H2O <=> Gla protein precursor + Phylloquinol + CO2 + Oxygen (R05144, EC 4.1.1.90). Catalysed by vitamin K-dependent gamma-carboxylase: GGCX (104677047).
  Vitamin K1 epoxide => Phylloquinone. Phylloquinone + Oxidized dithiothreitol + H2O <=> Vitamin K1 epoxide + Dithiothreitol (R03511, EC 1.17.4.4). Catalysed by vitamin-K-epoxide reductase (warfarin-sensitive): VKORC1 (104661567), 104678399, VKORC1L1 (104678964).
  Phylloquinone => Phylloquinol. Phylloquinone + NADH + H+ <=> Phylloquinol + NAD+ (R03816, EC 1.6.5.2). Catalysed by NAD(P)H dehydrogenase (quinone): NQO1 (104655880).
  Links 2-Polyprenyl-3-methyl-6-methoxy-1,4-benzoquinone and 2-Polyprenyl-3-methyl-5-hydroxy-6-methoxy-1,4-benzoquinone. 2-Polyprenyl-3-methyl-6-methoxy-1,4-benzoquinone + Reduced acceptor + Oxygen <=> 2-Polyprenyl-3-methyl-5-hydroxy-6-methoxy-1,4-benzoquinone + Acceptor + H2O (R08775, EC 1.14.13.-). Catalysed by 3-demethoxyubiquinol 3-hydroxylase: COQ7.
  Menaquinol => 2,3-Epoxymenaquinone. 2,3-Epoxymenaquinone + Gla protein + H2O <=> Menaquinol + Gla protein precursor + CO2 + Oxygen (R09991, EC 4.1.1.90). Catalysed by vitamin K-dependent gamma-carboxylase: GGCX.
  2,3-Epoxymenaquinone => Menaquinone. 2,3-Epoxymenaquinone + Dithiothreitol <=> Menaquinone + Oxidized dithiothreitol + H2O (R09992, EC 1.17.4.4). Catalysed by vitamin-K-epoxide reductase (warfarin-sensitive): VKORC1, 104678399, VKORC1L1.
  Menaquinone => Menaquinol. Menaquinone + H+ + NADH <=> Menaquinol + NAD+ (R02964, EC 1.6.5.2). Catalysed by NAD(P)H dehydrogenase (quinone): NQO1.
  L-Tyrosine => 3-(4-Hydroxyphenyl)pyruvate. L-Tyrosine + 2-Oxoglutarate <=> 3-(4-Hydroxyphenyl)pyruvate + L-Glutamate (R00734, EC 2.6.1.5). Catalysed by tyrosine aminotransferase: TAT (104654756).
  3-(4-Hydroxyphenyl)pyruvate => Homogentisate. 3-(4-Hydroxyphenyl)pyruvate + Oxygen <=> Homogentisate + CO2 (R02521, EC 1.13.11.27). Catalysed by 4-hydroxyphenylpyruvate dioxygenase: HPD (104666286).
  2-Hexaprenyl-3-methyl-5-hydroxy-6-methoxy-1,4-benzoquinone => Ubiquinone. 2-Hexaprenyl-3-methyl-5-hydroxy-6-methoxy-1,4-benzoquinone + S-Adenosyl-L-methionine <=> Ubiquinone-6 + S-Adenosyl-L-homocysteine (R02175, EC 2.1.1.64). Catalysed by polyprenyldihydroxybenzoate methyltransferase / 3-demethylubiquinol 3-O-methyltransferase: COQ3.
  S-Adenosyl-L-methionine + 3-Demethylubiquinone-9 <=> S-Adenosyl-L-homocysteine + Ubiquinone-9 (R07235, EC 2.1.1.64). Catalysed by polyprenyldihydroxybenzoate methyltransferase / 3-demethylubiquinol 3-O-methyltransferase: COQ3.
  2-Polyprenyl-6-methoxyphenol + Oxygen <=> 2-Polyprenyl-6-methoxy-1,4-benzoquinone + H2O (R08773, EC 1.14.13.-). Catalysed by 4-hydroxy-3-polyprenylbenzoate 5-hydroxylase / 2-methoxy-6-polyprenylphenol 4-hydroxylase: COQ6.
  2-Polyprenyl-6-methoxy-1,4-benzoquinone + S-Adenosyl-L-methionine <=> 2-Polyprenyl-3-methyl-6-methoxy-1,4-benzoquinone + S-Adenosyl-L-homocysteine (R08774). Catalysed by 2-methoxy-6-polyprenyl-1,4-benzoquinol methylase: COQ5.

## Compounds on the reference map, across all species
L-Tyrosine; 4-Hydroxybenzoate; p-Coumaroyl-CoA; Chorismate; Geranyl diphosphate; Geranylgeranyl diphosphate; Ubiquinol; Ubiquinone; trans-Cinnamate; Homogentisate; 4-Coumarate; Menaquinone; Isochorismate; 3-(4-Hydroxyphenyl)pyruvate; Phylloquinone; alpha-Tocopherol; gamma-Tocopherol; 2-Succinylbenzoate; 4-Hydroxybenzoyl-CoA; 2-Succinylbenzoyl-CoA; Phylloquinol; 1,4-Dihydroxy-2-naphthoate; (R)-3-(4-Hydroxyphenyl)lactate; 4-(beta-D-Glucosyloxy)benzoate; all-trans-Nonaprenyl diphosphate; Phytyl diphosphate; 2-Polyprenylphenol; (1R,6R)-6-Hydroxy-2-succinylcyclohexa-2,4-diene-1-carboxylate; Menaquinol; all-trans-Polyprenyl diphosphate; 4-Hydroxy-3-polyprenylbenzoate; Vitamin K1 epoxide; Spirodilactone; Geranylhydroquinone; 2-Phytyl-1,4-naphthoquinone; delta-Tocopherol; beta-Tocopherol; alpha-Tocotrienol; beta-Tocotrienol; gamma-Tocotrienol; delta-Tocotrienol; 1,4-Dihydroxy-2-naphthoyl-CoA; 2-Methyl-6-phytylquinol; 2,3-Dimethyl-5-phytylquinol; 2-Succinyl-5-enolpyruvyl-6-hydroxy-3-cyclohexene-1-carboxylate; Plastoquinol-9; Futalosine; Dehypoxanthine futalosine; Cyclic dehypoxanthine futalosine; 1,4-Dihydroxy-6-naphthoate; Shikonin; 2-Polyprenyl-6-hydroxyphenol; 2-Polyprenyl-6-methoxyphenol; 3,4-Dihydroxy-5-polyprenylbenzoate; 3-Methoxy-4-hydroxy-5-polyprenylbenzoate; 2-Polyprenyl-3-methyl-6-methoxy-1,4-benzoquinone; 2-Polyprenyl-3-methyl-5-hydroxy-6-methoxy-1,4-benzoquinone; 2-Methyl-6-solanyl-1,4-benzoquinol; Geranyl-hydroxybenzoate; 3''-Hydroxy-geranylhydroquinone; Deoxyshikonin; Dihydroechinofuran; Dihydroshikonofuran; Demethylmenaquinol; 2-Methoxy-6-all-trans-polyprenyl-1,4-benzoquinol; 5-Methoxy-2-methyl-3-(all-trans-polyprenyl)benzene-1,4-diol; 2,3-Epoxymenaquinone; 6-Geranylgeranyl-2-methylbenzene-1,4-diol; 6-Geranylgeranyl-2,3-dimethylbenzene-1,4-diol; 3-[(1-Carboxyvinyl)oxy]benzoate; 6-Amino-6-deoxyfutalosine; Demethylphylloquinol; 3-Demethylubiquinol; 2-Carboxy-1,4-naphthoquinone

The pathway described above: Ubiquinone and other terpenoid-quinone biosynthesis - Rhinopithecus roxellana (golden snub-nosed monkey)
KEGG pathway rro00130
Class: Metabolism > Metabolism of cofactors and vitamins

Ubiquinone (UQ), also called coenzyme Q, and plastoquinone (PQ) are electron carriers in oxidative phosphorylation and photosynthesis, respectively. The quinoid nucleus of ubiquinone is derived from the shikimate pathway; 4-hydroxybenzoate is directly formed from chorismate in bacteria, while it can be formed from either chorismate or tyrosine in yeast. The following biosynthesis of terpenoid moiety involves reactions of prenylation, decarboxylation, and three hydroxylations alternating with three methylations. The order of these reactions are somewhat different between bacteria and yeast. Phylloquinone (vitamin K1), menaquinone (vitamin K2), and tocopherol (vitamin E) are fat-soluble vitamins. Phylloquinone is a compound present in all photosynthetic plants serving as a cofactor for photosystem I-mediated electron transport. Menaquinone is an obligatory component of the electron-transfer pathway in bacteria.

## Modules complete in this genome
  Ubiquinone biosynthesis, eukaryotes, 4-hydroxybenzoate + polyprenyl-PP => ubiquinone (M00128)

## Related pathways
  Oxidative phosphorylation; Phenylalanine, tyrosine and tryptophan biosynthesis; Terpenoid backbone biosynthesis; Complement and coagulation cascades
